Gluconeogenesis in Desulfobacula phenolica

Class: Carbohydrate biosynthesis. Proteins placed by automatic annotation (unreviewed entries).

Member: pyruvate, water dikinase (EC 2.7.9.2). Genes: SAMN04487931_102460 (A0A1H2E3G1), SAMN04487931_1312 (A0A1H2KCK2)
  pyruvate + ATP + H2O = phosphoenolpyruvate + AMP + phosphate + 2 H(+) [RHEA:11364]
Member: glucose-6-phosphate isomerase (EC 5.3.1.9). Genes: pgi (SAMN04487931_103419, A0A1H2EXN4)
  alpha-D-glucose 6-phosphate = beta-D-fructose 6-phosphate [RHEA:11816]
Member: triose-phosphate isomerase (EC 5.3.1.1). Genes: tpiA (SAMN04487931_103383, A0A1H2EVI3)
  D-glyceraldehyde 3-phosphate = dihydroxyacetone phosphate [RHEA:18585]
